7,8-dihydroneopterin triphosphate biosynthesis in Marinobacter nauticus VT8

Class: Cofactor biosynthesis. Proteins placed by automatic annotation (unreviewed entries).

Sub-pathway: 7,8-dihydroneopterin triphosphate from GTP
Step 1 of 1: GTP cyclohydrolase I (EC 3.5.4.16). Genes: folE (Maqu_3782, A1U782)
  GTP + H2O = 7,8-dihydroneopterin 3'-triphosphate + formate + H(+) [RHEA:17473]
